Organism: Falseniella ignava CCUG 37419. Proteins placed by automatic annotation (unreviewed entries).

Sub-pathway: FMN from riboflavin (ATP route)
Step 1 of 1: riboflavin kinase (EC 2.7.1.26); FAD synthase (EC 2.7.7.2). Genes: HMPREF9707_00531 (K1MNF2)
  riboflavin + ATP = FMN + ADP + H(+) [RHEA:14357]
  FMN + ATP + H(+) = FAD + diphosphate [RHEA:17237]

Pathway: FMN biosynthesis (cofactor biosynthesis) in Falseniella ignava CCUG 37419.
